Organism: Mus musculus (translated from human by orthology)
Evidence: text mining, prediction, high-throughput screens or automatic expansion of pathway diagrams; not curated as such by hand

Text-mined or predicted regulation:
E2f4 (Transcription factor E2F4) regulates transcription of [this gene product] [HTRIdb, PAZAR, DoRothEA confidence D; PMID 17531812]
Transcription factors without a cited paper, each regulates transcription of [this gene product]: Cebpa, Ctcf, Egr1, Ets1, Fos, Foxa1, Gata3, Mitf, Tfap2c [PAZAR, DoRothEA confidence D]; Nfyb, Srebf1 [ENCODE-proximal]; Tp53 [ARACNe-GTEx, PAZAR, DoRothEA confidence D]

Target: Tmem97
Identifier: Q8VD00
Protein name: Sigma intracellular receptor 2